Phosphatidylethanolamine biosynthesis in Williamsia sterculiae

Class: Phospholipid metabolism. Proteins placed by automatic annotation (unreviewed entries).

Sub-pathway: phosphatidylethanolamine from CDP-diacylglycerol
Step 2 of 2: phosphatidylserine decarboxylase (EC 4.1.1.65). Genes: psd (SAMN05445060_1683, A0A1N7EZY3)
  a 1,2-diacyl-sn-glycero-3-phospho-L-serine + H(+) = a 1,2-diacyl-sn-glycero-3-phosphoethanolamine + CO2 [RHEA:20828]
